Organism: Lactuca sativa
Source: LettuceCyc enzyme list, placed on PMN pathways by enzyme name (computationally predicted pathway/genome database)

Steps:
1. H+ + H2O + cytidine => uridine + ammonium (EC 3.5.4.5)
   enzyme: cytidine deaminase, encoded by LSAT_1_V5_GN_5_145481, LSAT_1_V5_GN_7_37501
2. uridine + ATP => H+ + UMP + ADP (EC 2.7.1.48)
   enzyme: uridine kinase, encoded by LSAT_1_V5_GN_5_44761, LSAT_1_V5_GN_5_186740, LSAT_1_V5_GN_3_115820, LSAT_1_V5_GN_3_105480, LSAT_1_V5_GN_4_13960, LSAT_1_V5_GN_1_1600, LSAT_1_V5_GN_3_110280, LSAT_1_V5_GN_9_89160, LSAT_1_V5_GN_0_18220, LSAT_1_V5_GN_1_1580, LSAT_1_V5_GN_1_15560, LSAT_1_V5_GN_8_37680, LSAT_1_V5_GN_2_94120
3. cytidine + ATP => CMP + ADP + H+ (EC 2.7.1.48, 2.7.1.213)
   no enzyme is linked to this step in the database

Genes (15): LSAT_1_V5_GN_5_145481, LSAT_1_V5_GN_7_37501, LSAT_1_V5_GN_5_44761, LSAT_1_V5_GN_5_186740, LSAT_1_V5_GN_3_115820, LSAT_1_V5_GN_3_105480, LSAT_1_V5_GN_4_13960, LSAT_1_V5_GN_1_1600, LSAT_1_V5_GN_3_110280, LSAT_1_V5_GN_9_89160, LSAT_1_V5_GN_0_18220, LSAT_1_V5_GN_1_1580, LSAT_1_V5_GN_1_15560, LSAT_1_V5_GN_8_37680, LSAT_1_V5_GN_2_94120

Pathway name: pyrimidine ribonucleosides salvage I

Identifier: PWY-7193
Pathway class: Pyrimidine Nucleotide Salvage
Part of: superpathway of pyrimidine ribonucleosides salvage
Linked pathways: CMP -> CMP phosphorylation; UMP -> UTP and CTP de novo biosynthesis
Evidence in the reference record: experimental

Summary (from the reference record of this pathway):
General Background The essential ribonucleoside triphosphates (UTP and CTP) can be synthesized either de novo (see superpathway of pyrimidine ribonucleotides de novo biosynthesis) or by utilizing free pyrimidine bases (uracil and cytosine) or their nucleosides (uridine and cytidine) by importing them from the environment. Both free bases and nucleosides can be imported into the cell by specialized transporters [PMID 8982282, 22616996, 22857534]. On the other hand, nucleotides (which are phosphorylated) can not be imported due to their negative charge, and thus can not be salvaged from the environment. Salvage is very important for many types of organisms and cells. Studies with the plant Arabidopsis thaliana showed that uracil salvage is necessary for early development [PMID 19563437] and that uridine salvage plays a crucial role in photoassimilate allocation and partioning [PMID 21828290]. The inability to salvage uracil caused a light-dependent dramatic pale-green to albino phenotype, dwarfism and the inability to produce viable progeny in loss-of-function mutants [PMID 19563437]. In mammals it is generally accepted that only the liver and kidney maintain de novo pyrimidine and purine synthesis, and supply other tissues and organs, including the brain, with pyrimidine nucleosides (mainly uridine) and purine nucleosides and bases for nucleotide synthesis [PMID 11782482, 15772079, 16769123]. Any of the pyrimidine bases and pyrimidine nucleosides can in theory serve as a total source of pyrimidine for ribonucleoside triphosphates biosynthesis (and subsequently for deoxyribonucleoside triphosphates synthesis). It is well documented that yeast prefer to salvage nucleobases, while animals prefer the salvage of nucleosides. About This Pathway The key enzyme in this salvage pathway is uridine-cytidine kinase (also known as uridine kinase, EC 2.7.1.48). This enzyme catalyzes the phosphorylation of the nucleosides uridine and cytidine to their monophosphate forms. The enzyme is found in archaea, bacteria, fungi, plants and animals, although some differences exists among the enzymes. For example, the enzyme from Escherichia coli prefers GTP as the phosphate donor [PMID 211379], while the mammalian enzyme prefers ATP. The enzymes from Arabidopsis thaliana are dual-domain proteins, with the second domain resembling EC 2.4.2.9, uracil phosphoribosyltransferase, although they were shown to lack such activity [PMID 19563437]. Another enzyme that participates in the salvage of nucleosides is cytidine deaminase (EC 3.5.4.5). It has been shown in Escherichia coli that exogenously supplied cytidine is not directly converted to CMP. Instead, a very active cytidine deaminase converts it rapidly to uridine, which is phosphorylated to UMP, and eventually converted to UTP and CTP. However, exogenously supplied cytidine will be phosphorylated to CMP if cytidine deaminase is blocked by mutation. This pathway was shown to be the exclusive pyrimidine ribonucleoside salvage pathway operating in potato tubers [PMID 12244448].
